MapMan bin: RNA processing > RNA 3'-end processing > mRNA polyadenylation > Cleavage and Polyadenylation Specificity Factor (CPSF) complex > nuclease component CPSF73-I
Species: Davidia involucrata
Database: MapMan bin assignment (PLAZA 5.0)
Identifier: 16.3.1.2.3
Parent bin: RNA processing > RNA 3'-end processing > mRNA polyadenylation > Cleavage and Polyadenylation Specificity Factor (CPSF) complex

Genes assigned to this bin (1):
- Dinv01850
